# Cellular respiration > oxidative phosphorylation > NADH dehydrogenase complex

Organism: Aegilops tauschii
Source: MapMan bin assignment (PLAZA 5.0)

Cellular respiration > oxidative phosphorylation > NADH dehydrogenase complex > module N (electron input) (3):
AET1Gv20790500, AET2Gv20510600, AET4Gv20097200

Cellular respiration > oxidative phosphorylation > NADH dehydrogenase complex > module Q (electron output) (27):
AET0Gv20085200, AET0Gv20086700, AET0Gv20086800, AET0Gv20086900, AET0Gv20094000, AET0Gv20094700, AET0Gv20095400, AET0Gv20097700, AET0Gv20099900, AET0Gv20108600, AET0Gv20111100, AET1Gv20491000, AET1Gv20854800, AET2Gv20396100, AET3Gv20245300, AET3Gv20680100, AET3Gv20875800, AET3Gv20940600, AET4Gv20764000, AET5Gv20940500, AET6Gv20384100, AET6Gv20408500, AET6Gv20409900, AET6Gv20829600, AET6Gv20951600,
AET7Gv20589400, AET7Gv20763000

Cellular respiration > oxidative phosphorylation > NADH dehydrogenase complex > module P (proton translocation) (39):
- AET4Gv20313300
- AET0Gv20090800
- AET0Gv20101500
- AET3Gv20206300
- AET1Gv20400300
- AET4Gv20294400
- AET0Gv20088500
- AET4Gv20043800
- AET0Gv20079100
- AET4Gv20767500
- AET1Gv20353000
- AET0Gv20088100
- AET2Gv20551500
- AET7Gv20708700
- AET4Gv20612900
- AET1Gv20500100
- AET4Gv20044100
- AET5Gv20191700
- AET6Gv20271300
- AET7Gv21170500
- AET7Gv20707600
- AET4Gv20764600
- AET7Gv21315900
- AET6Gv20951000
- AET7Gv20711000
- AET0Gv20098700
- AET7Gv20591000
- AET4Gv20767400
- AET0Gv20078600
- AET4Gv20767600
- AET0Gv20087100
- AET3Gv20245800
- AET3Gv20246000
- AET0Gv20071000
- AET7Gv20709800
- AET4Gv20314300
- AET0Gv20092400
- AET3Gv20196800
- AET7Gv21316400

Cellular respiration > oxidative phosphorylation > NADH dehydrogenase complex > non-core modules (31):
AET1Gv20505200, AET1Gv20509700, AET1Gv20531700, AET1Gv20720500, AET1Gv20878200, AET2Gv20294900, AET2Gv20301900, AET2Gv20315800, AET2Gv20391500, AET2Gv20489300, AET2Gv20615300, AET3Gv20442000, AET3Gv20685600, AET3Gv20706300, AET4Gv20049500, AET4Gv20475600, AET4Gv20501800, AET4Gv20657400, AET4Gv20767300, AET5Gv20620800, AET5Gv20844100, AET6Gv20223700, AET6Gv20480200, AET6Gv20495600, AET6Gv20949400,
AET7Gv20270700, AET7Gv20601200, AET7Gv20673100, AET7Gv20744100, AET7Gv20939900, AET7Gv21314800

Identifier: 2.4.1
Parent bin: Cellular respiration > oxidative phosphorylation
Child terms with annotated genes: Cellular respiration > oxidative phosphorylation > NADH dehydrogenase complex > module N (electron input) (3); Cellular respiration > oxidative phosphorylation > NADH dehydrogenase complex > module Q (electron output) (27); Cellular respiration > oxidative phosphorylation > NADH dehydrogenase complex > module P (proton translocation) (39); Cellular respiration > oxidative phosphorylation > NADH dehydrogenase complex > non-core modules (31)
